1,4-dihydroxy-2-naphthoate biosynthesis in Chryseobacterium taichungense

Class: Quinol/quinone metabolism. Proteins placed by automatic annotation (unreviewed entries).

Sub-pathway: 1,4-dihydroxy-2-naphthoate from chorismate
Step 2 of 7: 2-succinyl-5-enolpyruvyl-6-hydroxy-3-cyclohexene-1-carboxylic-acid synthase (EC 2.2.1.9). Genes: menD (SAMN05421856_104457, A0A1H7ZRT6)
  isochorismate + 2-oxoglutarate + H(+) = 5-enolpyruvoyl-6-hydroxy-2-succinyl-cyclohex-3-ene-1-carboxylate + CO2 [RHEA:25593]
Step 6 of 7: 1,4-dihydroxy-2-naphthoyl-CoA synthase (EC 4.1.3.36). Genes: menB (SAMN05421856_107101, A0A1H8BMH9)
  2-succinylbenzoyl-CoA + H(+) = 1,4-dihydroxy-2-naphthoyl-CoA + H2O [RHEA:26562]
